Glycine and Serine Metabolism in Microbacterium indicum DSM 19969
Subsystem of EMBL GEMs Microbacterium indicum DSM 19969, a genome-scale metabolic model of Microbacterium indicum DSM 19969. It holds 10 reactions and 11 genes.
The model file names no subsystems; reactions are grouped by the subsystem or pathway that their identifiers have in BiGG, VMH, KEGG or MetaCyc, so a group may be only a fragment of its pathway.

- NADP+ + D-Serine <-> 2-Aminomalonate semialdehyde + H+ + NADPH in the cytosol. D-serine dehydrogenase, encoded by WP_029150493.1 or WP_029150524.1.
- NADP+ + L-Serine <-> 2-Aminomalonate semialdehyde + H+ + NADPH in the cytosol. L-serine dehydrogenase (EC 1.1.1.276), encoded by WP_029149577.1 or WP_029150493.1 or WP_029150524.1.
- ATP + (R)-Glycerate -> D-Glycerate 2-phosphate + ADP + H+ in the cytosol. Glycerate kinase (EC 2.7.1.31), encoded by WP_036318647.1.
- 3-Phospho-D-glycerate + NAD+ -> 3-Phosphohydroxypyruvate + H+ + NADH in the cytosol. Phosphoglycerate dehydrogenase (EC 1.1.1.95), encoded by WP_029150941.1 or WP_036319462.1.
- 3-Phosphohydroxypyruvate + L-Glutamate -> 2-Oxoglutarate + O-Phospho-L-serine in the cytosol. Phosphoserine transaminase (EC 2.6.1.52), encoded by WP_029151223.1.
- H2O + O-Phospho-L-serine -> Phosphate + L-Serine in the cytosol. Phosphoserine phosphatase (L-serine) (EC 3.1.3.3), encoded by WP_029149682.1.
- L-Serine + 5,6,7,8-Tetrahydrofolate <-> Glycine + H2O + 5,10-Methylenetetrahydrofolate in the cytosol. Glycine hydroxymethyltransferase, reversible (EC 2.1.2.1), encoded by WP_029151376.1.
- Acetyl-CoA + Glycine <-> L-2-Amino-3-oxobutanoate + CoA in the cytosol. Glycine C-acetyltransferase (EC 2.3.1.37), no gene assigned.
- L-Serine -> Ammonium + Pyruvate in the cytosol. L-serine deaminase (EC 4.3.1.19), encoded by WP_029149383.1 or WP_029150832.1.
- D-Serine -> Ammonium + Pyruvate in the cytosol. D-serine deaminase (EC 4.3.1.18), encoded by WP_029149383.1.